Detoxification

Organism: Cannabis sativa subsp. indica
Source: Plant Reactome R-CSK-9613003

Inferred computationally, by protein orthology, from the curated rice pathway; names of forms and residue numbers follow that pathway's proteins.

Part of: Metabolism and regulation
Sub-pathways:
- Reactive oxygen species (ROS) homeostasis

Participating genes (sub-pathways included) (8): PK02662.1, PK03766.1, PK05481.1, PK06348.1, PK07981.1, PK18822.1, PK24861.1, PK27615.1
Oryza sativa Japonica Group genes: CPK13, CPK5, RBOHE, RBOHF